Pathway: Aminoacyl-tRNA biosynthesis - Mesomycoplasma flocculare
KEGG pathway mfq00970
Organism: Mesomycoplasma flocculare (Prokaryotes > Bacteria > Mycoplasmatota > Mesomycoplasma)
The steps and any description are KEGG's general ones. This genome's genes are matched to them by orthology.
Class: Genetic Information Processing > Translation

Reactions:
* L-Tyrosine => L-Tyrosyl-tRNA(Tyr). ATP + L-Tyrosine + tRNA(Tyr) <=> AMP + Diphosphate + L-Tyrosyl-tRNA(Tyr) (R02918, EC 6.1.1.1). Catalysed by tyrosyl-tRNA synthetase: tyrS (MYF_00290).
* L-Alanine => L-Alanyl-tRNA. ATP + L-Alanine + tRNA(Ala) <=> AMP + Diphosphate + L-Alanyl-tRNA (R03038, EC 6.1.1.7). Catalysed by alanyl-tRNA synthetase: alaS (MYF_02525).
* L-Arginine => L-Arginyl-tRNA(Arg). ATP + L-Arginine + tRNA(Arg) <=> AMP + Diphosphate + L-Arginyl-tRNA(Arg) (R03646, EC 6.1.1.19). Catalysed by arginyl-tRNA synthetase: argS (MYF_00060).
* L-Asparagine => L-Asparaginyl-tRNA(Asn). ATP + L-Asparagine + tRNA(Asn) <=> AMP + Diphosphate + L-Asparaginyl-tRNA(Asn) (R03648, EC 6.1.1.22). Catalysed by asparaginyl-tRNA synthetase: asnS (MYF_02090).
* L-Asparaginyl-tRNA(Asn) => L-Aspartyl-tRNA(Asn). L-Asparaginyl-tRNA(Asn) + L-Glutamate + Orthophosphate + ADP <=> L-Aspartyl-tRNA(Asn) + L-Glutamine + ATP + H2O (R04212, EC 6.3.5.6). Catalysed by aspartyl-tRNA(Asn)/glutamyl-tRNA(Gln) amidotransferase subunit A: gatA (MYF_00090); aspartyl-tRNA(Asn)/glutamyl-tRNA(Gln) amidotransferase subunit B: gatB (MYF_00095).
* L-Cysteine => L-Cysteinyl-tRNA(Cys). ATP + L-Cysteine + tRNA(Cys) <=> AMP + Diphosphate + L-Cysteinyl-tRNA(Cys) (R03650, EC 6.1.1.16). Catalysed by cysteinyl-tRNA synthetase: cysS (MYF_03075).
* L-Glutamate => L-Glutamyl-tRNA(Gln). ATP + L-Glutamate + tRNA(Gln) <=> AMP + Diphosphate + L-Glutamyl-tRNA(Gln) (R03651, EC 6.1.1.24). Catalysed by nondiscriminating glutamyl-tRNA synthetase: gltX (MYF_02230).
* Glutaminyl-tRNA => L-Glutamyl-tRNA(Gln). Glutaminyl-tRNA + L-Glutamate + Orthophosphate + ADP <=> L-Glutamyl-tRNA(Gln) + L-Glutamine + ATP + H2O (R03905, EC 6.3.5.7). Catalysed by aspartyl-tRNA(Asn)/glutamyl-tRNA(Gln) amidotransferase subunit A: gatA; aspartyl-tRNA(Asn)/glutamyl-tRNA(Gln) amidotransferase subunit B: gatB.
* Glycine => Glycyl-tRNA(Gly). ATP + Glycine + tRNA(Gly) <=> AMP + Diphosphate + Glycyl-tRNA(Gly) (R03654, EC 6.1.1.14). Catalysed by glycyl-tRNA synthetase: glyS (MYF_00265).
* L-Histidine => L-Histidyl-tRNA(His). ATP + L-Histidine + tRNA(His) <=> AMP + Diphosphate + L-Histidyl-tRNA(His) (R03655, EC 6.1.1.21). Catalysed by histidyl-tRNA synthetase: hisS (MYF_01785).
* L-Isoleucine => L-Isoleucyl-tRNA(Ile). ATP + L-Isoleucine + tRNA(Ile) <=> AMP + Diphosphate + L-Isoleucyl-tRNA(Ile) (R03656, EC 6.1.1.5). Catalysed by isoleucyl-tRNA synthetase: ileS (MYF_00125).
* L-Leucine => L-Leucyl-tRNA. ATP + L-Leucine + tRNA(Leu) <=> AMP + Diphosphate + L-Leucyl-tRNA (R03657, EC 6.1.1.4). Catalysed by leucyl-tRNA synthetase: leuS (MYF_03105).
* L-Lysine => L-Lysyl-tRNA. ATP + L-Lysine + tRNA(Lys) <=> AMP + Diphosphate + L-Lysyl-tRNA (R03658, EC 6.1.1.6). Catalysed by lysyl-tRNA synthetase, class II: lysS (MYF_02550).
* L-Methionine => L-Methionyl-tRNA. ATP + L-Methionine + tRNA(Met) <=> AMP + Diphosphate + L-Methionyl-tRNA (R03659, EC 6.1.1.10). Catalysed by methionyl-tRNA synthetase: metG (MYF_01695).
* L-Phenylalanine => L-Phenylalanyl-tRNA(Phe). ATP + L-Phenylalanine + tRNA(Phe) <=> AMP + Diphosphate + L-Phenylalanyl-tRNA(Phe) (R03660, EC 6.1.1.20). Catalysed by phenylalanyl-tRNA synthetase alpha chain: pheS (MYF_01940); phenylalanyl-tRNA synthetase beta chain: pheT (MYF_01945).
* L-Proline => L-Prolyl-tRNA(Pro). ATP + L-Proline + tRNA(Pro) <=> AMP + Diphosphate + L-Prolyl-tRNA(Pro) (R03661, EC 6.1.1.15). Catalysed by prolyl-tRNA synthetase: proS (MYF_01455).
* L-Serine => L-Seryl-tRNA(Ser). ATP + L-Serine + tRNA(Ser) <=> AMP + Diphosphate + L-Seryl-tRNA(Ser) (R03662, EC 6.1.1.11). Catalysed by seryl-tRNA synthetase: serS (MYF_01830).
* L-Threonine => L-Threonyl-tRNA(Thr). ATP + L-Threonine + tRNA(Thr) <=> AMP + Diphosphate + L-Threonyl-tRNA(Thr) (R03663, EC 6.1.1.3). Catalysed by threonyl-tRNA synthetase: thrS (MYF_02845).
* L-Tryptophan => L-Tryptophanyl-tRNA(Trp). ATP + L-Tryptophan + tRNA(Trp) <=> AMP + Diphosphate + L-Tryptophanyl-tRNA(Trp) (R03664, EC 6.1.1.2). Catalysed by tryptophanyl-tRNA synthetase: trpS (MYF_02850).
* L-Valine => L-Valyl-tRNA(Val). ATP + L-Valine + tRNA(Val) <=> AMP + Diphosphate + L-Valyl-tRNA(Val) (R03665, EC 6.1.1.9). Catalysed by valyl-tRNA synthetase: valS (MYF_03330).
* L-Aspartate => L-Aspartyl-tRNA(Asp). tRNA(Asp) + L-Aspartate + ATP <=> L-Aspartyl-tRNA(Asp) + Diphosphate + AMP (R05577, EC 6.1.1.12). Catalysed by aspartyl-tRNA synthetase: aspS (MYF_01790).
* L-Glutamate => L-Glutamyl-tRNA(Glu). tRNA(Glu) + L-Glutamate + ATP <=> L-Glutamyl-tRNA(Glu) + Diphosphate + AMP (R05578, EC 6.1.1.24). Catalysed by nondiscriminating glutamyl-tRNA synthetase: gltX.
* L-Serine => L-Seryl-tRNA(Sec). ATP + L-Serine + tRNA(Sec) <=> AMP + Diphosphate + L-Seryl-tRNA(Sec) (R08218, EC 6.1.1.11). Catalysed by seryl-tRNA synthetase: serS.

Other genes on the map:
* MYF_01955: tRNA Asn [K14220]
* MYF_00430: tRNA Asp [K14221]
* MYF_01330: tRNA Cys [K14222]
* MYF_01450: tRNA Gln [K14223]
* MYF_01960: tRNA Glu [K14224]
* MYF_00645: tRNA His [K14226]
* MYF_03120: tRNA Ile [K14227]
* MYF_00425: tRNA Phe [K14231]
* MYF_00460: tRNA Pro [K14232]
* MYF_00515: tRNA Trp [K14235]
* MYF_01445: tRNA Tyr [K14236]
* MYF_02250: tRNA Sec [K14238]
